# Quorum sensing - Rahnella victoriana
KEGG pathway rvc02024
Organism: Rahnella victoriana (Prokaryotes > Bacteria > Enterobacteria > Rahnella)
Derived from the reference map by orthology, which does not show that the pathway is active here.
Class: Cellular Processes > Cellular community - prokaryotes

Interactions and regulation (reference wiring, genes placed by orthology)
  qseC activates J9880_03860 [qseB], kdpE and glrR by phosphorylation.
  J9880_03860 [qseB] induces expression of flhD and flhC.
  J9880_12930 [glrK] activates glrR by phosphorylation.
  luxS is linked to R-THMF (relation type not given).
  R-THMF is linked to lsrR (relation type not given).
  lsrR represses expression of lsrA, lsrB, lsrC, lsrD, lsrF, lsrG, lsrK and lsrR.
  J9880_21770 [expI] is linked to J9880_21765 [expR] via N-(3-Oxohexanoyl)-L-homoserine lactone/N-(3-Oxooctanoyl)homoserine lactone.
  J9880_21765 [expR] induces expression of J9880_21770 [expI], J9880_21765 [expR] and J9880_24485 [pel].
  J9880_21765 [expR] represses expression of J9880_21765 [expR] and rcsA.
  J9880_10420 [rpfF] is linked to pdeR via cis-2-Dodecenoic acid.
  pdeR acts indirectly on J9880_14295 [bapA].
  crp induces expression of zur.

Genes
  luxS (J9880_11040): S-ribosylhomocysteine lyase [K07173; EC 4.4.1.21]
  hfq (J9880_09915): RNA chaperone Hfq [K03666]
  J9880_20060: anthranilate synthase component 1 [K01657; EC 4.1.3.27]
  aroG (J9880_01300): 3-deoxy-7-phosphoheptulonate synthase AroG [K01626; EC 2.5.1.54]
  J9880_11210: 3-deoxy-7-phosphoheptulonate synthase [K01626; EC 2.5.1.54]
  J9880_20910: 3-deoxy-7-phosphoheptulonate synthase [K01626; EC 2.5.1.54]
  qseC (J9880_03855): two-component system sensor histidine kinase QseC [K07645; EC 2.7.13.3]
  J9880_03860: response regulator [K07666]
  J9880_12930: HAMP domain-containing histidine kinase [K07711; EC 2.7.13.3]
  glrR (J9880_12940): two-component system response regulator GlrR [K07715]
  flhD (J9880_16750): flagellar transcriptional regulator FlhD [K02403]
  flhC (J9880_16755): flagellar transcriptional regulator FlhC [K02402]
  kdpE (J9880_01545): two-component system response regulator KdpE [K07667]
  lsrB (J9880_17070): autoinducer 2 ABC transporter substrate-binding protein LsrB [K10555]
  lsrC (J9880_17060): autoinducer 2 ABC transporter permease LsrC [K10556]
  lsrD (J9880_17065): autoinducer 2 ABC transporter permease LsrD [K10557]
  lsrA (J9880_17055): autoinducer 2 ABC transporter ATP-binding protein LsrA [K10558]
  lsrK (J9880_17045): autoinducer-2 kinase [K11216; EC 2.7.1.189]
  lsrR (J9880_17050): transcriptional regulator LsrR [K11531]
  lsrF (J9880_17075): 3-hydroxy-5-phosphonooxypentane-2,4-dione thiolase [K08321; EC 2.3.1.245]
  lsrG (J9880_17080): (4S)-4-hydroxy-5-phosphonooxypentane-2,3-dione isomerase [K11530; EC 5.3.1.32]
  J9880_10600: protein rhiA [K20268]
  J9880_06005: ABC transporter substrate-binding protein [K02055]
  J9880_23210: ABC transporter substrate-binding protein [K02055]
  J9880_05990: ABC transporter permease [K02053]
  J9880_23220: ABC transporter permease [K02053]
  J9880_05995: ABC transporter permease subunit [K02054]
  J9880_23215: ABC transporter permease [K02054]
  J9880_05985: ABC transporter ATP-binding protein [K02052]
  J9880_23195: ABC transporter ATP-binding protein [K02052]
  J9880_06480: branched-chain amino acid ABC transporter substrate-binding protein [K01999]
  J9880_20570: branched-chain amino acid ABC transporter substrate-binding protein [K01999]
  livH (J9880_06475): high-affinity branched-chain amino acid ABC transporter permease LivH [K01997]
  J9880_20565: branched-chain amino acid ABC transporter permease LivH [K01997]
  J9880_06470: high-affinity branched-chain amino acid ABC transporter permease LivM [K01998]
  livM (J9880_20560): high-affinity branched-chain amino acid ABC transporter permease LivM [K01998]
  livG (J9880_06465): high-affinity branched-chain amino acid ABC transporter ATP-binding protein LivG [K01995]
  J9880_20555: ATP-binding cassette domain-containing protein [K01995]
  livF (J9880_06460): high-affinity branched-chain amino acid ABC transporter ATP-binding protein LivF [K01996]
  J9880_20550: ABC transporter ATP-binding protein [K01996]
  J9880_21770: acyl-homoserine-lactone synthase [K22956; EC 2.3.1.184]
  J9880_21765: LuxR family transcriptional regulator [K19734]
  J9880_24485: polysaccharide lyase [K01728; EC 4.2.2.2]
  rcsA (J9880_04545): transcriptional regulator RcsA [K07781]
  rcsA (J9880_19710): transcriptional regulator RcsA [K07781]
  J9880_10420: crotonase/enoyl-CoA hydratase family protein [K13816]
  pdeR (J9880_10425): cyclic di-GMP phosphodiesterase [K14051; EC 3.1.4.52]
  J9880_14295: Ig-like domain-containing protein [K20276]
  J9880_04235: long-chain fatty acid--CoA ligase [K01897; EC 6.2.1.3]
  fadD (J9880_19380): long-chain-fatty-acid--CoA ligase FadD [K01897; EC 6.2.1.3]
  crp (J9880_09200): cAMP-activated global transcriptional regulator CRP [K10914]
  zur (J9880_05915): zinc uptake transcriptional repressor Zur [K09823]
  ribA (J9880_19985): GTP cyclohydrolase II [K01497; EC 3.5.4.25]
  ribD (J9880_02630): bifunctional diaminohydroxyphosphoribosylaminopyrimidine deaminase/5-amino-6-(5-phosphoribosylamino)uracil reductase RibD [K11752; EC 3.5.4.26, 1.1.1.193]
  J9880_14900: DMT family transporter [K09936]
  J9880_14905: DMT family transporter [K09936]
  J9880_11320: efflux transporter outer membrane subunit [K18139]
  J9880_11560: efflux transporter outer membrane subunit [K18139]
  J9880_11580: efflux transporter outer membrane subunit [K18139]
  J9880_16870: efflux transporter outer membrane subunit [K18139]
  J9880_23805: TolC family protein [K18139]
  J9880_00385: ABC transporter substrate-binding protein [K15580]
  J9880_19165: ABC transporter substrate-binding protein [K15580]
  oppA (J9880_20170): oligopeptide ABC transporter substrate-binding protein OppA [K15580]
  oppB (J9880_20165): oligopeptide ABC transporter permease OppB [K15581]
  oppC (J9880_20160): oligopeptide ABC transporter permease OppC [K15582]
  J9880_20155: ABC transporter ATP-binding protein [K15583]
  oppF (J9880_20150): murein tripeptide/oligopeptide ABC transporter ATP binding protein OppF [K10823]
  J9880_00960: TIGR04028 family ABC transporter substrate-binding protein [K02035]
  J9880_08245: ABC transporter substrate-binding protein [K02035]
  J9880_16570: ABC transporter substrate-binding protein [K02035]
  J9880_17535: ABC transporter substrate-binding protein [K02035]
  J9880_17560: ABC transporter substrate-binding protein [K02035]
  J9880_17715: ABC transporter substrate-binding protein [K02035]
  J9880_18540: ABC transporter substrate-binding protein [K02035]
  J9880_18770: ABC transporter substrate-binding protein [K02035]
  J9880_20345: ABC transporter substrate-binding protein [K02035]
  J9880_22555: ABC transporter substrate-binding protein [K02035]
  J9880_22670: ABC transporter substrate-binding protein [K02035]
  J9880_23100: ABC transporter substrate-binding protein [K02035]
  J9880_23175: ABC transporter substrate-binding protein [K02035]
  J9880_23620: ABC transporter substrate-binding protein [K02035]
  J9880_23665: ABC transporter substrate-binding protein [K02035]
  J9880_24005: ABC transporter substrate-binding protein [K02035]
  J9880_00965: ABC transporter permease [K02033]
  J9880_08240: ABC transporter permease [K02033]
  J9880_16565: ABC transporter permease [K02033]
  J9880_17540: ABC transporter permease [K02033]
  J9880_17710: ABC transporter permease [K02033]
  J9880_18545: ABC transporter permease [K02033]
  J9880_20340: ABC transporter permease [K02033]
  J9880_22575: ABC transporter permease [K02033]
  J9880_22675: ABC transporter permease [K02033]
  J9880_23080: ABC transporter permease [K02033]
  J9880_23170: ABC transporter permease [K02033]
  J9880_23625: ABC transporter permease [K02033]
  J9880_23660: ABC transporter permease subunit [K02033]
  J9880_24010: ABC transporter permease [K02033]
  J9880_00970: ABC transporter permease [K02034]
  J9880_08235: ABC transporter permease [K02034]
  J9880_16560: ABC transporter permease [K02034]
  J9880_17545: ABC transporter permease [K02034]
  J9880_17705: ABC transporter permease [K02034]
  J9880_18550: ABC transporter permease [K02034]
  J9880_18775: ABC transporter permease [K02034]
  J9880_20335: D,D-dipeptide ABC transporter permease [K02034]
  J9880_22570: ABC transporter permease [K02034]
  J9880_22680: ABC transporter permease [K02034]
  J9880_23075: ABC transporter permease [K02034]
  J9880_23165: ABC transporter permease [K02034]
  J9880_23630: ABC transporter permease [K02034]
  J9880_24015: ABC transporter permease [K02034]
  J9880_00975: ABC transporter ATP-binding protein [K02031]
  J9880_08230: ABC transporter ATP-binding protein [K02031]
  J9880_16555: ABC transporter ATP-binding protein [K02031]
  J9880_17550: ABC transporter ATP-binding protein [K02031]
  J9880_17725: ABC transporter ATP-binding protein [K02031]
  J9880_18555: ABC transporter ATP-binding protein [K02031]
  J9880_18805: ABC transporter ATP-binding protein [K02031]
  J9880_20235: ABC transporter ATP-binding protein [K02031]
  J9880_20330: ABC transporter ATP-binding protein [K02031]
  J9880_22565: ABC transporter ATP-binding protein [K02031]
  J9880_22685: ABC transporter ATP-binding protein [K02031]
  J9880_23070: ABC transporter ATP-binding protein [K02031]
  J9880_23160: ABC transporter ATP-binding protein [K02031]
  J9880_23635: ABC transporter ATP-binding protein [K02031]
  J9880_23680: ATP-binding cassette domain-containing protein [K02031]
  J9880_24020: ABC transporter ATP-binding protein [K02031]
  J9880_08225: ABC transporter ATP-binding protein [K02032]
  J9880_17555: ATP-binding cassette domain-containing protein [K02032]
  J9880_17720: ATP-binding cassette domain-containing protein [K02032]
  J9880_18560: ABC transporter ATP-binding protein [K02032]
  J9880_20325: ABC transporter ATP-binding protein [K02032]
  J9880_22560: ATP-binding cassette domain-containing protein [K02032]
  J9880_23155: ATP-binding cassette domain-containing protein [K02032]
  J9880_23640: ABC transporter ATP-binding protein [K02032]
  J9880_23675: dipeptide/oligopeptide/nickel ABC transporter ATP-binding protein [K02032]
  yidC (J9880_07760): membrane protein insertase YidC [K03217]
  secE (J9880_06180): preprotein translocase subunit SecE [K03073]
  secG (J9880_10175): preprotein translocase subunit SecG [K03075]
  secY (J9880_09520): preprotein translocase subunit SecY [K03076]
  yajC (J9880_02655): preprotein translocase subunit YajC [K03210]
  secA (J9880_04125): preprotein translocase subunit SecA [K03070; EC 7.4.2.8]
  ftsY (J9880_06505): signal recognition particle-docking protein FtsY [K03110]
  secB (J9880_07225): protein-export chaperone SecB [K03071]
  ffh (J9880_11055): signal recognition particle protein [K03106; EC 3.6.5.4]
